Adenosylcobalamin biosynthesis in Photorhabdus namnaonensis

Class: Cofactor biosynthesis. Proteins placed by automatic annotation (unreviewed entries).

Sub-pathway: cob(II)yrinate a,c-diamide from sirohydrochlorin (anaerobic route)
Step 6 of 10: cobalt-precorrin-5B (C(1))-methyltransferase (EC 2.1.1.195). Genes: cbiD (Phpb_00151, A0A1B8YP08)
  Co-precorrin-5B + S-adenosyl-L-methionine = Co-precorrin-6A + S-adenosyl-L-homocysteine [RHEA:26285]
Step 10 of 10: cobyrinate a,c-diamide synthase (glutamine-hydrolyzing) (EC 6.3.5.11). Genes: cobB_1 (Phpb_00154, A0A1B8YNS4)
  cob(II)yrinate + 2 L-glutamine + 2 ATP + 2 H2O = cob(II)yrinate a,c diamide + 2 L-glutamate + 2 ADP + 2 phosphate + 2 H(+) [RHEA:26289]

Sub-pathway: adenosylcobalamin from cob(II)yrinate a,c-diamide
Step 2 of 7: corrinoid adenosyltransferase (EC 2.5.1.17). Genes: btuR_2 (Phpb_00125, A0A1B8YNM9), btuR_1 (Phpb_00061, A0A1B8YNW4)
  2 cob(II)yrinate a,c diamide + reduced [electron-transfer flavoprotein] + 2 ATP = 2 adenosylcob(III)yrinate a,c-diamide + 2 triphosphate + oxidized [electron-transfer flavoprotein] + 3 H(+) [RHEA:11528]
  2 cob(II)alamin + reduced [electron-transfer flavoprotein] + 2 ATP = 2 adenosylcob(III)alamin + 2 triphosphate + oxidized [electron-transfer flavoprotein] + 3 H(+) [RHEA:28671]
Step 5 of 7: adenosylcobinamide-phosphate guanylyltransferase (EC 2.7.7.62); adenosylcobinamide kinase (EC 2.7.1.156). Genes: cobU (Phpb_00141, A0A1B8YP00)
  adenosylcob(III)inamide phosphate + GTP + H(+) = adenosylcob(III)inamide-GDP + diphosphate [RHEA:22712]
  adenosylcob(III)inamide + GTP = adenosylcob(III)inamide phosphate + GDP + H(+) [RHEA:15765]
  adenosylcob(III)inamide + ATP = adenosylcob(III)inamide phosphate + ADP + H(+) [RHEA:15769]
Step 7 of 7: adenosylcobinamide-GDP ribazoletransferase (EC 2.7.8.26). Genes: cobS (Phpb_00140, A0A1B8YNW6)
  alpha-ribazole + adenosylcob(III)inamide-GDP = adenosylcob(III)alamin + GMP + H(+) [RHEA:16049]
  alpha-ribazole 5'-phosphate + adenosylcob(III)inamide-GDP = adenosylcob(III)alamin 5'-phosphate + GMP + H(+) [RHEA:23560]

Sub-pathway: precorrin-2 from uroporphyrinogen III
Step 1 of 1: uroporphyrinogen-III C-methyltransferase (EC 2.1.1.107); precorrin-2 dehydrogenase (EC 1.3.1.76); sirohydrochlorin ferrochelatase (EC 4.99.1.4). Genes: cysG_2 (Phpb_01879, A0A1B8YIP5)
  uroporphyrinogen III + 2 S-adenosyl-L-methionine = precorrin-2 + 2 S-adenosyl-L-homocysteine + H(+) [RHEA:32459]
  precorrin-2 + NAD(+) = sirohydrochlorin + NADH + 2 H(+) [RHEA:15613]
  siroheme + 2 H(+) = sirohydrochlorin + Fe(2+) [RHEA:24360]

Not placed at a step:
Member: threonine-phosphate decarboxylase (EC 4.1.1.81). Genes: cobD_1 (Phpb_00128, A0A1B8YNJ4)
  O-phospho-L-threonine + H(+) = (R)-1-aminopropan-2-yl phosphate + CO2 [RHEA:11492]
Other members. Genes: cobQ (Phpb_00142, A0A1B8YNJ8), cbiC (Phpb_00152, A0A1B8YNK8), cbiF (Phpb_00148, A0A1B8YNL4), cbiT (Phpb_00149, A0A1B8YNM6), cobK (Phpb_00145, A0A1B8YNQ7), cbiH (Phpb_00146, A0A1B8YNR8), cbiL (Phpb_00143, A0A1B8YNS8), cobD (Phpb_00153, A0A1B8YNT8), cbiE (Phpb_00150, A0A1B8YNX5)
